Organism: Oryza rufipogon
Source: PlantRegMap (part 4 of 7)
Method: promoter scan with the factor's binding motif, no further support

Genes with the motif in their promoter, continued:
ORUFI04G16810 ORUFI05G22520 ORUFI06G22330 ORUFI04G16380 ORUFI06G25820 ORUFI01G12140 ORUFI04G32560 ORUFI02G03760 ORUFI06G10110 ORUFI01G48800 ORUFI04G00050 ORUFI06G05330 ORUFI05G12770 ORUFI07G10890 ORUFI03G30030 ORUFI05G30230 ORUFI03G30240 ORUFI01G08050 ORUFI07G23250 ORUFI01G19620 ORUFI06G14190 ORUFI08G06920 ORUFI03G20620 ORUFI02G00850 ORUFI03G23890
ORUFI02G28830 ORUFI10G08370 ORUFI02G07550 ORUFI01G11580 ORUFI12G13800 ORUFI08G24830 ORUFI02G35270 ORUFI04G13800 ORUFI04G30670 ORUFI07G22120 ORUFI02G02500 ORUFI07G27770 ORUFI02G01500 ORUFI03G42050 ORUFI07G22190 ORUFI05G05470 ORUFI03G18230 ORUFI04G18240 ORUFI06G00170 ORUFI05G15410 ORUFI12G21720 ORUFI09G12760 ORUFI08G05840 ORUFI08G23880 ORUFI06G06700
ORUFI12G05540 ORUFI12G06390 ORUFI07G25420 ORUFI06G14850 ORUFI10G14460 ORUFI07G08110 ORUFI02G27240 ORUFI08G15300 ORUFI04G00140 ORUFI04G23370 ORUFI10G10390 ORUFI03G37970 ORUFI03G03970 ORUFI02G06970 ORUFI11G05770 ORUFI10G17220 ORUFI07G19380 ORUFI12G17840 ORUFI03G33890 ORUFI02G23280 ORUFI11G13520 ORUFI04G26750 ORUFI11G22520 ORUFI07G05240 ORUFI03G35870
ORUFI12G18480 ORUFI09G22080 ORUFI08G07580 ORUFI03G24430 ORUFI04G19420 ORUFI01G24050 ORUFI08G05540 ORUFI06G23770 ORUFI02G16960 ORUFI06G06420 ORUFI07G07570 ORUFI01G04280 ORUFI02G12240 ORUFI10G12930 ORUFI09G08960 ORUFI01G30480 ORUFI06G19100 ORUFI05G07490 ORUFI03G43080 ORUFI12G09790 ORUFI12G05690 ORUFI10G05270 ORUFI04G09980 ORUFI01G45870 ORUFI08G21850
ORUFI05G06650 ORUFI04G32340 ORUFI07G26380 ORUFI09G06470 ORUFI04G03140 ORUFI09G10650 ORUFI01G28180 ORUFI05G16490 ORUFI06G02530 ORUFI09G19440 ORUFI02G08000 ORUFI09G17290 ORUFI02G20560 ORUFI08G14670 ORUFI04G26290 ORUFI05G26530 ORUFI04G05760 ORUFI04G07480 ORUFI01G03820 ORUFI02G25900 ORUFI02G38710 ORUFI08G11540 ORUFI11G17950 ORUFI09G13010 ORUFI08G14410
ORUFI03G33880 ORUFI05G12720 ORUFI01G22440 ORUFI12G13280 ORUFI12G09140 ORUFI03G12310 ORUFI12G19350 ORUFI02G37460 ORUFI03G00840 ORUFI11G18770 ORUFI04G12890 ORUFI06G18600 ORUFI06G10240 ORUFI06G07760 ORUFI07G28310 ORUFI01G24740 ORUFI08G18080 ORUFI05G28930 ORUFI09G09440 ORUFI07G25240 ORUFI04G03780 ORUFI03G42920 ORUFI05G08830 ORUFI03G17440 EPlORUG00000002988
ORUFI03G39010 ORUFI04G00700 ORUFI12G18830 ORUFI04G10610 ORUFI11G14460 ORUFI01G22660 ORUFI03G19900 ORUFI06G16740 ORUFI11G03260 ORUFI11G11190 ORUFI02G36970 ORUFI02G36370 ORUFI01G35290 ORUFI03G34170 ORUFI01G00580 ORUFI02G08810 ORUFI03G00450 ORUFI01G43980 ORUFI04G15130 ORUFI12G12990 ORUFI06G23810 ORUFI08G08130 ORUFI10G02690 ORUFI09G14120 ORUFI02G34510
EPlORUG00000000055 EPlORUG00000000482 ORUFI01G38680 ORUFI06G02440 ORUFI11G11640 ORUFI04G03290 ORUFI04G20510 ORUFI09G11850 ORUFI10G12000 ORUFI12G14440 ORUFI07G02190 ORUFI03G03600 ORUFI03G25520 ORUFI03G15700 ORUFI06G04160 ORUFI07G12140 ORUFI05G05510 ORUFI09G21090 ORUFI04G25160 ORUFI06G04300 EPlORUG00000000034 ORUFI01G00490 ORUFI12G05680 ORUFI07G23960 ORUFI10G16300
ORUFI10G01410 ORUFI05G23100 ORUFI09G04250 ORUFI06G10710 ORUFI04G04730 ORUFI03G35580 ORUFI02G05790 ORUFI04G31550 ORUFI03G43020 ORUFI03G12320 ORUFI11G04420 ORUFI07G22420 ORUFI03G41740 ORUFI05G00430 ORUFI02G04070 ORUFI04G14170 ORUFI07G10790 ORUFI02G28940 ORUFI11G01080 ORUFI12G05040 ORUFI01G04400 ORUFI01G18760 ORUFI05G19610 ORUFI01G44130 ORUFI04G04940
ORUFI05G19750 ORUFI01G30590 ORUFI05G02590 ORUFI06G17720 ORUFI03G06240 ORUFI07G16960 ORUFI12G15790 ORUFI08G06740 ORUFI10G01800 ORUFI11G13370 ORUFI08G17070 ORUFI06G14910 ORUFI11G05340 ORUFI06G19780 ORUFI01G34570 ORUFI12G11360 ORUFI08G00970 ORUFI12G19370 ORUFI06G27380 ORUFI01G25060 ORUFI08G11110 ORUFI01G39240 ORUFI11G08630 ORUFI01G34610 ORUFI03G30420
ORUFI12G18390 ORUFI02G20080 ORUFI07G08600 ORUFI07G28260 ORUFI03G17230 ORUFI06G00330 ORUFI03G13930 ORUFI01G46680 ORUFI10G06830 ORUFI12G09840 ORUFI03G28400 ORUFI07G19050 ORUFI04G19890 ORUFI07G09040 ORUFI04G20490 ORUFI11G04950 ORUFI09G16560 ORUFI06G21770 ORUFI05G04730 EPlORUG00000001279 ORUFI11G06220 ORUFI03G09370 ORUFI09G21760 ORUFI02G14240 ORUFI01G46580
ORUFI02G13320 ORUFI08G14600 ORUFI02G25440 ORUFI11G02980 ORUFI10G04480 ORUFI08G21680 ORUFI01G28210 ORUFI03G04010 ORUFI08G17240 ORUFI05G09190 ORUFI11G17770 ORUFI10G15930 ORUFI12G07780 ORUFI06G16400 ORUFI02G28870 ORUFI11G04080 ORUFI03G39980 ORUFI05G26210 ORUFI07G16660 ORUFI03G14450 ORUFI01G39700 ORUFI04G28540 ORUFI08G02490 ORUFI05G17020 ORUFI05G05580
ORUFI01G44590 ORUFI07G19320 ORUFI05G25330 ORUFI01G21390 ORUFI04G08120 ORUFI04G27630 ORUFI01G15240 ORUFI10G04050 ORUFI06G26930 ORUFI01G06470 ORUFI03G18090 ORUFI01G48220 ORUFI12G11250 ORUFI03G42420 ORUFI01G43720 ORUFI12G17150 ORUFI12G06900 ORUFI11G18510 ORUFI12G19570 ORUFI04G30180 ORUFI01G08350 ORUFI08G10150 ORUFI02G33110 ORUFI01G38340 ORUFI10G09880
ORUFI11G07030 ORUFI04G27860 ORUFI11G15750 ORUFI07G11710 ORUFI09G02670 ORUFI12G18800 ORUFI02G40180 ORUFI02G38610 ORUFI07G02570 ORUFI02G24690 ORUFI07G01620 ORUFI04G22740 ORUFI06G03900 ORUFI11G06490 ORUFI08G19710 ORUFI04G30020 ORUFI04G21350 ORUFI04G27030 ORUFI05G03140 ORUFI03G02850 ORUFI03G42220 ORUFI03G41060 ORUFI02G31880 ORUFI02G15800 ORUFI11G23540
ORUFI01G06960 ORUFI07G18750 ORUFI08G16820 ORUFI05G30200 ORUFI02G18640 ORUFI01G31870 ORUFI01G07040 ORUFI05G18600 ORUFI02G15950 ORUFI03G33120 ORUFI01G48350 ORUFI02G21580 ORUFI09G03990 ORUFI08G18470 ORUFI05G16160 ORUFI06G05130 ORUFI05G06080 ORUFI02G21570 ORUFI02G30280 ORUFI11G21660 ORUFI07G00250 ORUFI10G11450 ORUFI12G19490 ORUFI06G29120 ORUFI04G26030
ORUFI06G03890 ORUFI07G00530 ORUFI09G07960 ORUFI04G09090 ORUFI10G00290 ORUFI01G27100 ORUFI03G06260 ORUFI02G33620 ORUFI03G00820 ORUFI05G28440 ORUFI08G17960 ORUFI01G46540 ORUFI02G19660 ORUFI06G30310 ORUFI06G09160 ORUFI01G49050 ORUFI04G14760 ORUFI03G24240 ORUFI03G18610 ORUFI05G20030 ORUFI10G13420 ORUFI01G25740 EPlORUG00000000323 ORUFI01G26980 ORUFI02G11840
ORUFI02G17310 ORUFI09G07910 ORUFI11G16520 ORUFI01G33180 ORUFI02G32750 ORUFI01G25020 ORUFI01G41720 ORUFI07G26940 ORUFI11G00200 ORUFI02G31070 ORUFI03G20150 ORUFI03G05810 ORUFI03G29040 ORUFI01G37590 ORUFI07G11180 ORUFI11G15740 ORUFI04G24050 ORUFI08G02130 ORUFI09G16140 ORUFI01G12730 ORUFI11G09820 ORUFI11G05560 ORUFI05G05630 ORUFI01G38820 EPlORUG00000001066
ORUFI03G37360 ORUFI12G22650 ORUFI12G16870 ORUFI03G28020 ORUFI02G23720 ORUFI03G16210 ORUFI02G30340 ORUFI07G01010 ORUFI09G16310 ORUFI09G08710 ORUFI09G20990 ORUFI05G05380 ORUFI11G03130 ORUFI08G25400 ORUFI06G02350 ORUFI11G05660 EPlORUG00000002525 ORUFI05G29140 ORUFI12G19270 ORUFI11G21030 ORUFI01G39710 ORUFI01G00880 ORUFI07G25940 ORUFI06G03710 ORUFI05G01220
ORUFI03G40920 ORUFI11G20320 ORUFI03G20850 ORUFI09G09540 ORUFI02G32710 ORUFI09G10970 ORUFI02G17420 ORUFI05G00930 ORUFI07G10200 ORUFI11G19300 ORUFI02G07770 ORUFI11G04230 ORUFI03G35980 ORUFI03G43240 ORUFI01G01590 ORUFI09G06010 ORUFI10G00630 ORUFI11G06050 ORUFI06G22100 ORUFI11G05570 ORUFI04G21710 ORUFI03G11670 ORUFI11G06470 ORUFI12G21380 ORUFI06G27280
ORUFI01G05860 ORUFI02G19520 ORUFI11G07900 ORUFI09G13600 ORUFI08G20100 ORUFI07G07110 ORUFI10G18210 ORUFI09G05660 ORUFI05G21630 ORUFI04G11130 ORUFI04G26440 ORUFI02G33360 ORUFI06G19880 ORUFI01G38250 ORUFI02G09310 ORUFI01G05070 ORUFI03G21830 ORUFI10G17860 ORUFI01G27170 ORUFI01G00330 ORUFI05G29940 ORUFI12G15820 ORUFI12G00710 ORUFI01G44040 ORUFI07G22960
ORUFI02G28740 ORUFI06G00020 ORUFI05G25510 ORUFI01G34290 ORUFI02G16150 ORUFI07G22640 ORUFI04G14870 ORUFI12G00500 ORUFI03G27240 ORUFI02G20600 ORUFI04G13770 ORUFI06G22790 ORUFI01G11830 ORUFI02G13360 ORUFI01G24250 ORUFI03G38170 ORUFI12G16400 ORUFI01G32350 ORUFI02G16500 ORUFI04G12690 ORUFI10G11140 ORUFI01G11260 ORUFI02G17560 ORUFI08G07370 ORUFI01G33540
ORUFI02G31170 ORUFI01G13020 ORUFI02G36050 ORUFI05G05800 ORUFI08G21090 ORUFI04G03860 ORUFI01G06770 ORUFI08G14460 ORUFI01G49070 ORUFI06G13640 ORUFI02G35620 ORUFI07G08520 ORUFI02G16030 ORUFI03G25940 ORUFI01G49360 ORUFI01G38110 ORUFI02G33210 ORUFI05G14510 ORUFI02G08750 ORUFI07G11580 ORUFI02G22170 ORUFI09G10640 ORUFI05G07350 ORUFI08G21080 ORUFI03G28480
ORUFI03G20920 ORUFI05G28680 ORUFI09G06950 ORUFI07G20050 ORUFI04G14490 ORUFI06G29960 ORUFI04G19370 ORUFI02G13370 ORUFI11G09880 ORUFI01G44750 ORUFI01G29360 ORUFI05G24350 ORUFI03G14950 ORUFI01G47890 ORUFI03G19490 ORUFI02G17200 ORUFI11G09060 ORUFI07G13170 ORUFI09G02100 ORUFI03G01910 ORUFI01G44860 ORUFI05G01980 ORUFI03G01980 ORUFI01G22130 ORUFI04G17900
ORUFI03G31410 ORUFI01G23850 ORUFI05G24120 ORUFI07G13730 ORUFI04G04160 ORUFI02G21720 ORUFI09G05180 ORUFI05G10890 ORUFI04G25600 ORUFI05G14120 ORUFI07G08440 ORUFI07G21220 ORUFI02G00170 ORUFI06G23560 ORUFI09G08760 ORUFI01G42160 ORUFI05G28050 ORUFI08G01570 ORUFI12G11550 ORUFI03G17510 ORUFI02G10570 ORUFI03G05760 ORUFI10G19960 ORUFI06G18500 ORUFI08G26130
ORUFI09G03740 ORUFI01G35240 ORUFI08G22430 ORUFI02G03020 ORUFI02G06360 ORUFI05G01010 ORUFI01G44160 ORUFI10G14200 ORUFI08G24260 ORUFI09G19450 EPlORUG00000000111 ORUFI09G01520 ORUFI01G47340 ORUFI03G10230 ORUFI12G05450 ORUFI05G03920 ORUFI03G13990 ORUFI07G09700 ORUFI02G16750 ORUFI04G20900 ORUFI12G16060 EPlORUG00000000885 ORUFI06G02290 ORUFI03G05350 ORUFI05G02910
ORUFI07G11890 ORUFI01G10380 ORUFI06G02370 ORUFI01G30130 ORUFI09G01130 ORUFI01G34270 ORUFI09G06870 ORUFI07G10090 ORUFI01G33570 ORUFI06G00820 ORUFI09G01300 ORUFI02G38350 ORUFI03G07950 ORUFI05G13500 ORUFI04G22800 ORUFI06G10990 ORUFI11G03110 ORUFI08G03520 ORUFI04G27870 ORUFI02G26760 ORUFI10G20580 ORUFI03G35500 ORUFI10G13500 ORUFI09G14160 ORUFI05G06850
ORUFI01G39530 ORUFI02G14180 ORUFI01G35120 ORUFI03G21560 ORUFI02G05240 ORUFI01G27140 ORUFI03G19640 ORUFI12G20550 ORUFI02G12780 ORUFI09G22000 EPlORUG00000000535 ORUFI08G13390 ORUFI05G22900 ORUFI06G17950 ORUFI02G01380 ORUFI02G24030 ORUFI01G47860 ORUFI02G27560 ORUFI08G06590 ORUFI05G15240 ORUFI04G13500 ORUFI05G14600 ORUFI04G18420 ORUFI05G06300 ORUFI08G06530
ORUFI04G19360 ORUFI03G38830 ORUFI03G39490 ORUFI02G00350 ORUFI02G35410 ORUFI03G42960 ORUFI09G03950 ORUFI01G01430 ORUFI03G08470 ORUFI05G20770 ORUFI06G13750 ORUFI12G21450 ORUFI01G05460 ORUFI05G12450 ORUFI07G15160 ORUFI08G02060 ORUFI07G07100 ORUFI06G21110 ORUFI01G04040 ORUFI01G48760 ORUFI03G27600 ORUFI02G38850 ORUFI12G16230 ORUFI03G31160 ORUFI04G22340
ORUFI04G08110 ORUFI07G07130 ORUFI05G17980 ORUFI01G46190 ORUFI04G13400 ORUFI06G06530 ORUFI07G19600 ORUFI07G23040 ORUFI03G26560 ORUFI01G25570 ORUFI03G28430 ORUFI09G12480 ORUFI03G31580 ORUFI02G38230 ORUFI01G19980 ORUFI07G11550 ORUFI02G37550 ORUFI02G35630 ORUFI07G05990 ORUFI12G12260 ORUFI07G00120 ORUFI01G09190 ORUFI01G48480 ORUFI02G28040 ORUFI04G09790
ORUFI08G16980 ORUFI09G01480 ORUFI01G05230 ORUFI09G17510 ORUFI05G03390 ORUFI03G18110 ORUFI05G21020 ORUFI01G05990 ORUFI02G09240 EPlORUG00000001840 ORUFI11G15610 ORUFI09G02390 ORUFI02G36930 EPlORUG00000000408 ORUFI06G25240 ORUFI07G18850 ORUFI06G14020 ORUFI03G29200 ORUFI04G31770 ORUFI03G30770 ORUFI05G20200 ORUFI10G07020 ORUFI07G03010 ORUFI04G25630 ORUFI01G09480
ORUFI03G29920 ORUFI03G14360 ORUFI03G03900 ORUFI10G09140 ORUFI07G07650 ORUFI07G05850 ORUFI07G12910 ORUFI12G14980 ORUFI08G11900 ORUFI04G11030 ORUFI08G12940 ORUFI04G31860 ORUFI02G20940 ORUFI02G08530 ORUFI05G29680 ORUFI01G09890 ORUFI12G04710 ORUFI08G15940 ORUFI04G12530 ORUFI08G12570 ORUFI07G05870 ORUFI11G01380 EPlORUG00000001824 ORUFI07G16270 ORUFI08G09670
ORUFI05G05100 ORUFI01G33330 ORUFI06G05610 ORUFI09G04030 ORUFI07G26430 ORUFI05G25860 ORUFI08G24720 ORUFI09G20380 ORUFI01G04770 ORUFI04G12440 ORUFI07G26600 ORUFI01G21110 ORUFI01G22290 ORUFI04G28220 ORUFI03G01970 ORUFI01G35450 ORUFI02G36960 ORUFI01G04000 ORUFI06G10770 ORUFI03G02050 ORUFI01G13050 ORUFI06G17960 ORUFI01G22900 ORUFI02G06790 ORUFI02G19130
ORUFI12G08070 ORUFI04G19650 ORUFI03G33100 ORUFI03G30360 ORUFI02G00830 ORUFI01G42280 ORUFI08G05660 ORUFI12G13480 ORUFI11G14420 ORUFI12G21370 ORUFI06G21320 ORUFI06G22950 ORUFI05G00330 ORUFI01G22850 ORUFI11G17090 ORUFI06G08040 ORUFI06G05920 ORUFI06G04000 ORUFI05G06330 ORUFI10G11190 ORUFI08G03200 ORUFI05G18560 ORUFI03G04020 ORUFI01G30720 ORUFI09G12870
ORUFI01G19420 ORUFI07G24790 ORUFI04G31940 ORUFI11G12580 ORUFI08G02820 ORUFI11G20830 ORUFI07G21160 ORUFI04G31540 ORUFI07G20200 ORUFI12G00920 ORUFI04G27010 ORUFI05G00780 ORUFI04G14350 ORUFI08G20770 ORUFI12G21940 ORUFI04G08510 ORUFI07G22060 ORUFI09G19410 ORUFI08G03920 ORUFI01G02990 ORUFI10G13310 ORUFI07G06080 ORUFI11G00010 ORUFI12G14030 ORUFI04G05240
ORUFI09G18680 ORUFI06G18310 ORUFI05G29520 ORUFI12G19700 ORUFI04G25080 ORUFI11G02790 ORUFI06G12370 ORUFI10G15520 ORUFI05G27410 ORUFI05G14410 ORUFI12G06060 ORUFI01G11640 ORUFI06G24100 ORUFI12G05380 ORUFI06G05070 ORUFI10G14580 ORUFI05G18200 ORUFI11G23110 ORUFI05G26640 ORUFI11G24220 ORUFI01G42210 ORUFI03G16950 ORUFI06G09190 ORUFI03G06180 ORUFI06G03860
ORUFI10G09490 ORUFI09G05690 ORUFI01G25220 ORUFI01G04410 ORUFI06G13000 ORUFI01G25510 ORUFI02G40050 ORUFI07G25500 ORUFI02G00580 ORUFI08G20310 ORUFI12G06090 ORUFI03G42140 ORUFI01G12190 ORUFI10G19620 ORUFI03G23840 ORUFI05G18340 ORUFI01G14630 ORUFI07G00460 ORUFI02G31310 ORUFI06G06860 ORUFI12G10970 ORUFI03G11230 ORUFI10G15730 ORUFI10G00670 ORUFI01G36200
ORUFI02G13710 ORUFI02G10770 ORUFI05G30000 ORUFI06G29050 ORUFI03G32620 ORUFI12G15690 ORUFI05G03580 ORUFI04G23140 ORUFI12G09290 ORUFI03G39710 ORUFI05G19070 ORUFI03G03740 ORUFI12G21690 ORUFI02G19400 ORUFI04G24890 ORUFI06G00040 ORUFI12G08770 ORUFI06G09760 ORUFI09G12020 ORUFI01G46620 ORUFI01G21890 ORUFI02G21350 ORUFI03G38110 EPlORUG00000000630 ORUFI09G20250
EPlORUG00000000788 ORUFI08G02010 ORUFI12G21470 ORUFI02G36840 ORUFI08G13180 ORUFI09G03760 ORUFI09G00160 ORUFI04G14260 ORUFI08G10350 ORUFI01G44880 ORUFI12G00610 ORUFI05G04910 ORUFI10G18780 ORUFI02G05640 ORUFI02G27710 ORUFI03G32190 ORUFI11G23690 ORUFI07G00200 ORUFI03G35240 ORUFI04G30280 ORUFI01G29570 ORUFI08G20600 ORUFI07G26770 ORUFI03G09920 ORUFI01G03240
ORUFI05G07530 ORUFI09G01750 ORUFI03G42730 ORUFI03G23700 ORUFI01G19830 ORUFI03G16230 ORUFI05G19290 ORUFI05G27740 ORUFI12G10550 ORUFI03G10650 ORUFI02G00220 ORUFI04G14770 ORUFI01G18300 ORUFI12G09190 ORUFI04G17790 ORUFI11G09330 ORUFI09G03660 ORUFI04G22980 ORUFI03G37270 ORUFI02G30000 ORUFI07G06450 ORUFI01G11150 ORUFI02G37940 ORUFI06G21350 ORUFI12G16740
EPlORUG00000002857 ORUFI06G24920 ORUFI06G02930 ORUFI12G15290 ORUFI06G09990 ORUFI02G30850 ORUFI12G01530 ORUFI02G07610 ORUFI03G30140 ORUFI04G28170 ORUFI11G21330 ORUFI08G22980 ORUFI02G34260 ORUFI03G13650 ORUFI07G17810 ORUFI04G12200 ORUFI04G02300 ORUFI03G02460 ORUFI08G01220 ORUFI11G08380 ORUFI06G04920 ORUFI02G39510 ORUFI11G05620 ORUFI04G15660 ORUFI07G24610
ORUFI10G19740 ORUFI01G21300 ORUFI12G20330 ORUFI03G02640 ORUFI04G30700 ORUFI01G48970 ORUFI05G27990 ORUFI12G04260 ORUFI01G27870 ORUFI02G11190 ORUFI01G21780 ORUFI05G29270 ORUFI02G08380 ORUFI07G27480 EPlORUG00000000331 ORUFI04G30540 ORUFI07G16710 ORUFI01G32940 ORUFI02G05710 ORUFI12G09000 ORUFI06G28280 ORUFI07G24510 ORUFI02G17180 ORUFI09G06060 ORUFI04G10540
ORUFI02G08580 ORUFI04G21120 ORUFI05G17880 ORUFI11G12650 ORUFI06G19530 ORUFI05G17330 ORUFI12G13680 ORUFI12G16560 ORUFI10G12460 ORUFI11G20600 ORUFI10G12780 ORUFI04G25510 EPlORUG00000001029 ORUFI01G06290 ORUFI08G12310 ORUFI06G21260 ORUFI04G23910 ORUFI08G00920 ORUFI01G08770 ORUFI03G01810 ORUFI07G02090 ORUFI06G01330 ORUFI07G09470 ORUFI07G28210 ORUFI05G18800
ORUFI08G16910 ORUFI06G28440 ORUFI02G24820 ORUFI08G16950 ORUFI07G14160 ORUFI10G20640 ORUFI02G03510 ORUFI11G21000 ORUFI07G18210 ORUFI07G06380 ORUFI01G18350 ORUFI09G16800 ORUFI05G30090 ORUFI02G19350 ORUFI06G22910 ORUFI11G14230 ORUFI06G27210 ORUFI02G11130 ORUFI11G07640 ORUFI09G20700 ORUFI01G12050 ORUFI07G24950 ORUFI01G10020 ORUFI02G06130 ORUFI07G27390
ORUFI04G29760 ORUFI10G06580 ORUFI11G21370 ORUFI04G06160 ORUFI03G41420 ORUFI02G23160 ORUFI01G29160 ORUFI07G06090 ORUFI03G31630 ORUFI04G21680 ORUFI09G11290 ORUFI04G18000 ORUFI01G33620 ORUFI07G23380 ORUFI02G07940 ORUFI12G07900 ORUFI05G19520 ORUFI03G38550 ORUFI09G03310 ORUFI09G20480 ORUFI01G32910 ORUFI08G09830 ORUFI10G10480 ORUFI02G35330 ORUFI06G14750
ORUFI04G29990 ORUFI03G28920 ORUFI08G02700 ORUFI08G07750 ORUFI06G13590 ORUFI03G07210 ORUFI01G24970 ORUFI02G37180 ORUFI01G41600 ORUFI02G08660 ORUFI07G16200 ORUFI01G21520 ORUFI03G24190 ORUFI03G08770 ORUFI03G27780 ORUFI11G23240 ORUFI08G00590 ORUFI06G12270 ORUFI07G17620 ORUFI12G08470 ORUFI02G33710 ORUFI10G14140 ORUFI03G42780 ORUFI02G12610 ORUFI11G05050
ORUFI05G00450 ORUFI04G14540 ORUFI10G18620 ORUFI05G18500 ORUFI01G47660 ORUFI06G10410 ORUFI01G24340 ORUFI05G06840 ORUFI05G04230 ORUFI10G13480 ORUFI05G04600 ORUFI03G05920 ORUFI01G45490 ORUFI07G06150 ORUFI08G18880 ORUFI05G02800 ORUFI03G11960 ORUFI08G10790 ORUFI10G06460 ORUFI08G10590 ORUFI01G46180 ORUFI08G18060 ORUFI09G10840 ORUFI10G16420 ORUFI02G23550
ORUFI04G26370 ORUFI05G18810 ORUFI04G11200 ORUFI01G09840 ORUFI02G35550 ORUFI02G39620 ORUFI04G31390 ORUFI12G04960 ORUFI04G21280 ORUFI11G00450 ORUFI03G23930 ORUFI04G01190 ORUFI01G09440 ORUFI02G39290 ORUFI10G07610 ORUFI01G16020 ORUFI12G21130 ORUFI05G04560 ORUFI07G23460 ORUFI04G17150 EPlORUG00000002753 ORUFI04G26360 ORUFI05G02840 ORUFI02G38260 ORUFI07G19970
ORUFI11G18370 ORUFI02G26000 ORUFI07G22500 ORUFI01G13460 ORUFI03G04680 ORUFI06G12050 ORUFI03G40700 ORUFI11G20350 ORUFI08G23690 EPlORUG00000000327 ORUFI09G15870 ORUFI02G33920 ORUFI04G10270 ORUFI01G14940 ORUFI08G12980 ORUFI01G01250 ORUFI07G20710 ORUFI02G20860 ORUFI12G08660 ORUFI05G29970 ORUFI05G07540 ORUFI01G15300 ORUFI05G03260 ORUFI04G28500 ORUFI07G27440
ORUFI08G23250 ORUFI03G23390 ORUFI07G21750 ORUFI05G02610 ORUFI10G02100 ORUFI03G32060 ORUFI02G00790 ORUFI06G13910 ORUFI11G17000 ORUFI11G14090 ORUFI09G19230 ORUFI11G13610 ORUFI02G07090 ORUFI06G06190 ORUFI06G18670 ORUFI03G36470 ORUFI01G24750 ORUFI05G06640 ORUFI03G40550 ORUFI10G16250 ORUFI09G15670 ORUFI04G07580 ORUFI02G05870 ORUFI02G18930 ORUFI07G16880
ORUFI12G20830 ORUFI03G24530 ORUFI12G20610 ORUFI09G01510 ORUFI04G04230 ORUFI04G30600 ORUFI03G33660 ORUFI07G02870 ORUFI05G18540 ORUFI01G01240 ORUFI09G22100 ORUFI12G10980 ORUFI11G05600 ORUFI07G00130 ORUFI02G31550 ORUFI03G12420 ORUFI07G09020 ORUFI02G01810 ORUFI01G13940 ORUFI08G16710 ORUFI01G47640 ORUFI03G07530 ORUFI08G00190 ORUFI12G17680 ORUFI09G21690
ORUFI02G12680 ORUFI07G08220 ORUFI10G04900 ORUFI01G46350 ORUFI03G11140 ORUFI06G17260 ORUFI08G12610 ORUFI06G10880 ORUFI02G24440 ORUFI03G09130 ORUFI08G12990 ORUFI08G01610 ORUFI05G13200 ORUFI06G04040 ORUFI01G10930 ORUFI08G19840 ORUFI07G18840 ORUFI01G10970 ORUFI05G27640 ORUFI01G42180 ORUFI03G14800 ORUFI09G19850 ORUFI09G18590 ORUFI03G17100 ORUFI07G07710
ORUFI05G14020 ORUFI03G02270 ORUFI03G14840 ORUFI01G36130 ORUFI03G41900 ORUFI04G01850 EPlORUG00000000301 ORUFI02G24220 ORUFI03G22250 ORUFI02G20790 ORUFI01G43170 ORUFI03G17820 ORUFI05G22320 ORUFI04G08640 ORUFI12G17260 ORUFI06G10740 ORUFI10G18910 ORUFI05G13140 ORUFI03G16240 ORUFI03G31110 ORUFI03G42150 ORUFI01G26000 ORUFI03G23660 ORUFI01G04790 ORUFI05G08010
ORUFI01G48190 ORUFI04G23940 ORUFI02G27680 ORUFI12G11800 ORUFI06G21490 ORUFI05G19390 ORUFI04G13300 ORUFI01G13860 ORUFI03G33900 ORUFI08G16240 ORUFI07G03510 ORUFI01G43800 ORUFI05G19880 ORUFI09G15220 ORUFI04G17160 ORUFI01G35130 ORUFI08G19380 ORUFI08G21420 ORUFI04G19150 ORUFI07G23830 ORUFI04G17990 ORUFI05G29050 ORUFI02G14890 ORUFI06G09860 ORUFI04G19940
ORUFI03G00850 ORUFI03G38450 ORUFI02G37930 ORUFI04G07920 ORUFI05G21470 ORUFI01G19750 ORUFI04G05530 ORUFI07G07600 ORUFI05G26850 ORUFI06G04760 ORUFI11G03030 ORUFI03G34460 ORUFI03G07200 ORUFI01G07240 ORUFI09G18330 ORUFI11G17100 ORUFI01G46840 ORUFI05G09880 ORUFI09G05340 ORUFI12G09470 ORUFI11G16610 ORUFI11G06950 ORUFI03G19710 ORUFI09G04050 ORUFI09G12830
ORUFI01G19330 ORUFI05G21720 ORUFI01G32990 ORUFI03G29470 ORUFI03G25920 ORUFI02G07820 ORUFI06G19080 ORUFI11G05240 ORUFI04G10720 ORUFI04G11140 ORUFI06G22210 ORUFI12G19130 ORUFI05G10380 ORUFI06G28110 ORUFI10G16820 ORUFI10G03950 ORUFI02G37240 ORUFI01G21460 ORUFI06G06440 ORUFI03G29650 ORUFI01G38430 ORUFI11G15980 ORUFI04G25680 ORUFI09G14590 ORUFI03G05050
ORUFI01G25180 ORUFI03G36420 ORUFI05G03930 ORUFI04G08990 ORUFI07G06100 ORUFI08G21760 ORUFI02G20740 ORUFI10G12960 ORUFI03G08900 ORUFI02G05600 ORUFI01G45780 ORUFI08G16300 ORUFI08G05530 ORUFI02G07110 ORUFI05G29870 ORUFI10G09450 ORUFI05G16410 ORUFI06G27460 ORUFI02G03300 ORUFI11G14600 ORUFI07G14250 ORUFI01G00030 ORUFI01G38530 ORUFI01G26690 ORUFI10G01750
ORUFI05G18950 ORUFI02G39390 ORUFI01G28830 ORUFI05G25150 ORUFI10G11680 ORUFI12G07960 EPlORUG00000002514 ORUFI06G19310 ORUFI02G18000 ORUFI04G24440 ORUFI10G09090 ORUFI10G01040 ORUFI06G11800 ORUFI05G14210 ORUFI08G04190 ORUFI01G03840 ORUFI08G17970 ORUFI10G02450 ORUFI07G22550 ORUFI06G21340 ORUFI03G11400 ORUFI07G02020 ORUFI07G23640 ORUFI09G19920 ORUFI01G28250
ORUFI03G28320 ORUFI10G10370 ORUFI12G14950 ORUFI06G16320 ORUFI07G00510 ORUFI03G24950 ORUFI08G02400 EPlORUG00000000328 ORUFI06G05320 ORUFI12G02970 ORUFI01G35660 ORUFI06G29190 ORUFI10G20860 ORUFI01G32560 ORUFI05G06710 ORUFI01G33820 ORUFI11G19450 ORUFI01G18630 ORUFI08G10190 ORUFI12G21020 ORUFI05G08930 ORUFI05G29330 ORUFI02G04350 ORUFI12G07140 ORUFI06G17210
ORUFI04G18910 ORUFI05G26270 ORUFI01G06450 ORUFI05G29930 ORUFI08G19330 ORUFI03G21330 ORUFI07G00750 ORUFI02G09620 ORUFI10G11730 ORUFI05G22830 ORUFI12G14480 ORUFI05G28860 ORUFI03G30480 ORUFI01G13720 EPlORUG00000002618 ORUFI05G20970 ORUFI04G08020 ORUFI08G03980 ORUFI04G11850 ORUFI01G08720 ORUFI09G14840 ORUFI03G26310 ORUFI11G14650 ORUFI09G04930 ORUFI09G11060
ORUFI02G38290 ORUFI05G24050 ORUFI02G28030 ORUFI11G15120 ORUFI10G02190 ORUFI05G25450 ORUFI09G01000 ORUFI10G16470 ORUFI06G07260 ORUFI01G01480 ORUFI05G17850 ORUFI03G17200 ORUFI08G09810 ORUFI02G12060 ORUFI06G04590 ORUFI08G19570 ORUFI01G08920 ORUFI05G17110 ORUFI04G14690 ORUFI06G07210 ORUFI03G25870 ORUFI06G19960 ORUFI06G16380 ORUFI01G27920 ORUFI01G35680
ORUFI12G02580 ORUFI11G07800 ORUFI01G34240 ORUFI02G27580 ORUFI01G34280 ORUFI03G08510 ORUFI07G22930 ORUFI07G05600 ORUFI05G08130 ORUFI05G18710 ORUFI12G09870 ORUFI03G37600 ORUFI05G19360 ORUFI07G09070 ORUFI08G17140 ORUFI02G37820 ORUFI01G41780 ORUFI07G06800 ORUFI09G16130 ORUFI05G01650 ORUFI03G39550 ORUFI03G16130 ORUFI02G25840 ORUFI02G08790 ORUFI08G24220
ORUFI11G17590 ORUFI10G00740 ORUFI04G18550 ORUFI04G19060 ORUFI05G28870 ORUFI03G10170 ORUFI11G20330 ORUFI05G25050 ORUFI06G29970 ORUFI06G13690 EPlORUG00000000340 ORUFI08G21570 ORUFI05G01350 ORUFI10G09160 ORUFI07G20700 ORUFI01G28100 ORUFI02G37900 ORUFI07G23870 ORUFI05G03740 ORUFI05G17500 ORUFI02G21890 ORUFI01G24710 ORUFI08G16110 ORUFI03G24200 ORUFI02G07070
ORUFI07G25770 ORUFI05G01140 ORUFI07G23750 ORUFI08G08880 ORUFI11G18900 ORUFI12G00200 ORUFI08G11490 ORUFI10G07560 ORUFI09G20140 ORUFI10G17310 ORUFI06G04430 ORUFI11G10640 ORUFI05G18780 ORUFI03G25170 ORUFI04G04030 ORUFI03G04910 ORUFI02G18730 ORUFI09G03580 ORUFI08G10290 ORUFI11G15690 ORUFI01G29840 ORUFI11G16360 ORUFI02G34200 ORUFI03G17990 ORUFI02G08370
ORUFI01G13080 ORUFI03G23010 ORUFI04G29910 ORUFI01G04780 ORUFI04G04600 ORUFI01G16100 ORUFI08G20930 ORUFI12G07580 ORUFI01G11110 ORUFI08G03590 ORUFI01G37520 ORUFI12G20590 ORUFI12G09540 ORUFI03G34010 ORUFI11G12260 ORUFI11G06260 ORUFI01G45770 ORUFI01G07120 EPlORUG00000002920 ORUFI05G26700 ORUFI01G39600 ORUFI03G43180 ORUFI11G02160 ORUFI11G08390 ORUFI10G17650
ORUFI07G19630 ORUFI06G14490 ORUFI04G30870 ORUFI08G20520 ORUFI06G03720 ORUFI05G08730 ORUFI01G06820 ORUFI07G01570 ORUFI03G35740 ORUFI02G04810 ORUFI12G18080 ORUFI06G25530 ORUFI08G13800 ORUFI03G28600 ORUFI02G32290 ORUFI06G03490 ORUFI02G09560 ORUFI07G04650 ORUFI12G04570 ORUFI01G09600 ORUFI09G11960 ORUFI07G02400 ORUFI01G02590 ORUFI07G00280 ORUFI10G08510
ORUFI02G02450 ORUFI03G17660 ORUFI06G23910 ORUFI01G09850 ORUFI03G05080 ORUFI04G20300 EPlORUG00000002665 ORUFI08G08560 ORUFI10G19190 ORUFI12G12350 ORUFI03G35690 ORUFI06G14000 ORUFI10G02680 ORUFI02G38000 ORUFI09G16620 ORUFI12G16200 ORUFI08G18890 ORUFI07G10310 ORUFI12G10250 ORUFI02G02140 ORUFI04G14940 ORUFI12G00350 ORUFI03G37580 ORUFI01G46890 ORUFI03G11200
ORUFI05G23270 ORUFI07G17130 ORUFI11G25110 ORUFI04G01590 ORUFI11G14780 ORUFI04G10340 ORUFI11G24400 ORUFI02G10210 ORUFI08G16790 ORUFI03G00150 ORUFI01G47910 ORUFI09G19880 ORUFI08G00370 ORUFI05G07770 ORUFI10G05730 ORUFI07G03220 ORUFI10G16360 ORUFI03G07450 ORUFI04G09950 ORUFI06G22530 ORUFI06G19130 ORUFI02G01270 ORUFI04G01970 ORUFI07G25390 ORUFI03G00050
ORUFI12G06630 ORUFI08G04210 ORUFI12G14180 ORUFI03G06150 ORUFI02G34930 ORUFI06G24160 ORUFI01G35250 ORUFI09G19620 ORUFI04G23880 ORUFI03G24500 ORUFI08G10060 ORUFI07G21000 ORUFI05G24090 ORUFI07G07350 ORUFI02G10560 ORUFI05G10320 ORUFI02G16620 ORUFI01G46750 ORUFI01G15820 ORUFI03G21280 ORUFI09G07750 ORUFI09G07370 ORUFI08G20460 ORUFI01G31350 ORUFI03G32260
ORUFI10G08790 ORUFI10G15770 ORUFI08G17020 ORUFI11G03560 ORUFI04G20430 ORUFI07G24180 ORUFI09G15110 ORUFI09G10240 ORUFI12G13820 ORUFI12G01680 ORUFI02G12360 ORUFI04G05010 ORUFI01G05710 ORUFI12G08170 ORUFI05G04160 ORUFI03G43520 ORUFI03G40180 ORUFI09G14400 ORUFI09G10830 ORUFI01G10810 ORUFI01G46390 ORUFI10G08730 ORUFI07G03980 ORUFI01G39160 ORUFI07G16570
ORUFI01G40820 ORUFI05G11030 ORUFI12G11670 ORUFI05G20390 ORUFI01G27880 ORUFI01G34870 ORUFI04G30110 ORUFI02G40080 ORUFI08G13510 ORUFI11G09500 ORUFI08G15950 ORUFI05G24970 EPlORUG00000002612 ORUFI06G01690 ORUFI07G09650 ORUFI02G28420 ORUFI01G28170 ORUFI11G04110 ORUFI02G02590 ORUFI06G14220 ORUFI03G43220 ORUFI10G18300 ORUFI03G31190 ORUFI07G11090 ORUFI06G28020
ORUFI03G30400 ORUFI04G19110 ORUFI02G26510 ORUFI02G30400 ORUFI06G27500 ORUFI12G20420 ORUFI05G25180 ORUFI12G04730 ORUFI09G19190 ORUFI02G22680 ORUFI03G42500 ORUFI04G29770 ORUFI05G11680 ORUFI03G32240 ORUFI08G08710 ORUFI06G05930 ORUFI01G37850 ORUFI01G24020 ORUFI02G12710 ORUFI09G02260 ORUFI05G08480 ORUFI02G00370 ORUFI09G12700 ORUFI06G05580 ORUFI10G12250
ORUFI08G01750 ORUFI06G28360 ORUFI03G41800 ORUFI08G24600 ORUFI07G19220 ORUFI09G12800 ORUFI08G14170 ORUFI05G03710 ORUFI10G03100 ORUFI01G43700 ORUFI03G08010 ORUFI01G48150 ORUFI11G17340 ORUFI11G14070 ORUFI07G21470 ORUFI06G15880 ORUFI02G32080 ORUFI01G18770 ORUFI05G02440 ORUFI02G18020 ORUFI04G08660 ORUFI09G16830 ORUFI05G03060 ORUFI05G05960 ORUFI08G09250
ORUFI09G09470 ORUFI11G17910 ORUFI06G01910 ORUFI02G02400 ORUFI11G19570 ORUFI07G05980 ORUFI03G39350 ORUFI02G39190 ORUFI02G39890 ORUFI04G24880 ORUFI07G13480 ORUFI08G00770 ORUFI03G18480 ORUFI07G16520 ORUFI02G19530 ORUFI03G22090 ORUFI06G09800 ORUFI01G22550 ORUFI07G05200 ORUFI09G15280 ORUFI11G19610 ORUFI01G39770 ORUFI04G14840 ORUFI06G09030 ORUFI06G25470
ORUFI11G06190 ORUFI02G28960 ORUFI11G00350 ORUFI02G02440 ORUFI01G42290 ORUFI12G12560 ORUFI01G15170 ORUFI03G36160 ORUFI12G11270 ORUFI01G31720 ORUFI04G00590 ORUFI10G09190 ORUFI07G09430 ORUFI11G22880 ORUFI07G00800 ORUFI03G37860 ORUFI06G12450 ORUFI08G14440 ORUFI11G01770 ORUFI03G10930 ORUFI08G04610 ORUFI05G25290 ORUFI07G17670 ORUFI01G03730 ORUFI04G02970
ORUFI05G02030 ORUFI05G21010 ORUFI08G04830 ORUFI01G23800 EPlORUG00000000659 ORUFI10G18720 ORUFI03G41490 ORUFI12G20310 ORUFI12G02240 ORUFI02G00340 ORUFI03G19950 ORUFI09G16790 ORUFI03G24710 ORUFI02G19750 ORUFI10G17410 ORUFI03G28650 ORUFI06G14150 ORUFI07G12630 ORUFI03G02570 ORUFI10G19160 ORUFI05G13640 ORUFI06G27100 ORUFI03G28360 ORUFI05G27330 ORUFI03G05530
ORUFI08G24940 ORUFI04G03200 ORUFI08G12630 ORUFI01G33460 ORUFI06G21990 ORUFI04G06830 ORUFI04G05170 ORUFI09G08460 ORUFI11G09180 ORUFI03G08590 ORUFI06G19380 ORUFI03G01220 ORUFI03G11750 ORUFI07G27420 ORUFI03G13280 ORUFI02G32910 ORUFI09G08620 ORUFI01G15460 ORUFI11G19960 ORUFI10G15370 ORUFI12G03310 ORUFI01G22450 ORUFI03G32660 ORUFI09G04010 ORUFI10G08670
ORUFI03G24520 ORUFI06G08370 ORUFI12G13310 ORUFI08G21310 ORUFI07G27860 ORUFI04G00100 ORUFI11G08750 ORUFI05G23670 ORUFI06G02450 ORUFI04G09830 ORUFI09G11720 ORUFI04G14520 ORUFI04G02130 ORUFI10G16390 ORUFI09G15050 ORUFI11G01370 ORUFI09G10870 ORUFI02G26350 ORUFI01G03190 ORUFI08G12170 ORUFI06G19350 ORUFI05G25270 ORUFI02G28140 ORUFI04G18900 ORUFI01G05170
ORUFI04G16640 ORUFI01G34200 ORUFI04G13030 ORUFI10G09290 ORUFI08G25940 ORUFI10G08290 ORUFI02G05990 ORUFI07G07560 ORUFI07G10380 ORUFI01G33650 ORUFI06G15950 ORUFI07G16030 ORUFI07G03470 ORUFI07G22010 ORUFI11G04650 ORUFI01G25520 ORUFI08G08600 ORUFI02G05040 ORUFI02G15050 ORUFI02G07570 ORUFI03G40630 ORUFI02G30300 ORUFI08G07560 ORUFI12G17290 ORUFI01G12200
ORUFI01G34400 ORUFI01G44370 ORUFI10G20440 ORUFI11G25630 ORUFI04G28530 ORUFI01G19120 ORUFI08G03490 ORUFI08G03930 ORUFI10G15060 ORUFI10G20110 ORUFI01G14470 ORUFI02G15340 ORUFI10G13430 ORUFI07G07760 ORUFI09G16640 ORUFI06G10960 ORUFI11G07540 ORUFI05G11000 ORUFI09G19710 ORUFI10G14430 EPlORUG00000000685 ORUFI05G24140 ORUFI05G04080 ORUFI04G04090 ORUFI10G18980

Regulon: ORUFI06G06250 targets
